PHAs Metabolism in Roseospirillum parvum 930I
Subsystem of EMBL GEMs Roseospirillum parvum 930I, a genome-scale metabolic model of Roseospirillum parvum 930I. It holds 14 reactions and 1 gene.
The model file names no subsystems; reactions are grouped by the subsystem or pathway that their identifiers have in BiGG, VMH, KEGG or MetaCyc, so a group may be only a fragment of its pathway.

- Coenzyme A + C10:0-Medium-chain length Polyhydroxyalkanoate. => (R)-Hydroxydecanoyl-CoA + Medium-chain length Polyhydroxyalkanoate growing. in the cytosol. DPHAPC100, no gene assigned.
- (R)-Hydroxydecanoyl-CoA + Medium-chain length Polyhydroxyalkanoate growing. => Coenzyme A + C10:0-Medium-chain length Polyhydroxyalkanoate. in the cytosol. PHAPC100, encoded by WP_092614317.1.
- (R)-3-Hydroxydodecanoyl-CoA + Medium-chain length Polyhydroxyalkanoate growing. => Coenzyme A + C12:0-Medium-chain length Polyhydroxyalkanoate. in the cytosol. PHAPC120, encoded by WP_092614317.1.
- Coenzyme A + C12:0-Medium-chain length Polyhydroxyalkanoate. => (R)-3-Hydroxydodecanoyl-CoA + Medium-chain length Polyhydroxyalkanoate growing. in the cytosol. DPHAPC120, no gene assigned.
- (R)-Hydroxydodecanoyl-5-en-CoA + Medium-chain length Polyhydroxyalkanoate growing. => Coenzyme A + C12:1-Medium-chain length Polyhydroxyalkanoate. in the cytosol. PHAPC121, encoded by WP_092614317.1.
- Coenzyme A + C12:1-Medium-chain length Polyhydroxyalkanoate. => (R)-Hydroxydodecanoyl-5-en-CoA + Medium-chain length Polyhydroxyalkanoate growing. in the cytosol. DPHAPC121, no gene assigned.
- (R)-3-hydroxytetradecanoyl-coa + Medium-chain length Polyhydroxyalkanoate growing. => Coenzyme A + C14:0-Medium-chain length Polyhydroxyalkanoate. in the cytosol. PHAPC140, encoded by WP_092614317.1.
- Coenzyme A + C14:0-Medium-chain length Polyhydroxyalkanoate. => (R)-3-hydroxytetradecanoyl-coa + Medium-chain length Polyhydroxyalkanoate growing. in the cytosol. DPHAPC140, no gene assigned.
- (R)-3-hydroxy-cis-myristol-7-eoyl-CoA + Medium-chain length Polyhydroxyalkanoate growing. => Coenzyme A + C14:1-Medium-chain length Polyhydroxyalkanoate. in the cytosol. PHAPC141, encoded by WP_092614317.1.
- Coenzyme A + C14:1-Medium-chain length Polyhydroxyalkanoate. => (R)-3-hydroxy-cis-myristol-7-eoyl-CoA + Medium-chain length Polyhydroxyalkanoate growing. in the cytosol. DPHAPC141, no gene assigned.
- (R)-Hydroxyhexanoyl-CoA + Medium-chain length Polyhydroxyalkanoate growing. => Coenzyme A + C6:0-Medium-chain length Polyhydroxyalkanoate in the cytosol. PHAPC60, encoded by WP_092614317.1.
- Coenzyme A + C6:0-Medium-chain length Polyhydroxyalkanoate => (R)-Hydroxyhexanoyl-CoA + Medium-chain length Polyhydroxyalkanoate growing. in the cytosol. DPHAPC60, no gene assigned.
- (R)-Hydroxyoctanoyl-CoA + Medium-chain length Polyhydroxyalkanoate growing. => Coenzyme A + C8:0-Medium-chain length Polyhydroxyalkanoate. in the cytosol. PHAPC80, encoded by WP_092614317.1.
- Coenzyme A + C8:0-Medium-chain length Polyhydroxyalkanoate. => (R)-Hydroxyoctanoyl-CoA + Medium-chain length Polyhydroxyalkanoate growing. in the cytosol. DPHAPC80, no gene assigned.